Organism: Vagococcus penaei. Proteins placed by automatic annotation (unreviewed entries).

Sub-pathway: nicotinate D-ribonucleotide from nicotinate
Step 1 of 1: nicotinate phosphoribosyltransferase (EC 6.3.4.21). Genes: BW732_02100 (A0A1Q2D451)
  5-phospho-alpha-D-ribose 1-diphosphate + nicotinate + ATP + H2O = nicotinate beta-D-ribonucleotide + ADP + phosphate + diphosphate [RHEA:36163]

Sub-pathway: deamido-NAD(+) from nicotinate D-ribonucleotide
Step 1 of 1: nicotinate-nucleotide adenylyltransferase (EC 2.7.7.18). Genes: nadD (BW732_02705, A0A1Q2D4J9)
  nicotinate beta-D-ribonucleotide + ATP + H(+) = deamido-NAD(+) + diphosphate [RHEA:22860]

Sub-pathway: NAD(+) from deamido-NAD(+) (ammonia route)
Step 1 of 1: NAD(+) synthase (EC 6.3.1.5). Genes: nadE (BW732_09050, A0A1Q2D7E7)
  deamido-NAD(+) + NH4(+) + ATP = AMP + diphosphate + NAD(+) + H(+) [RHEA:21188]

Pathway: NAD(+) biosynthesis (cofactor biosynthesis) in Vagococcus penaei.
